Organism: Aegilops tauschii
Source: MapMan bin assignment (PLAZA 5.0)

NAD-dependent glycerol-3-phosphate dehydrogenase (3):
AET1Gv20740900, AET3Gv20751700, AET3Gv21092300

Glycerol-3-phosphate acyltransferase (5):
AET3Gv20825000, AET4Gv20137000, AET1Gv20332200, AET1Gv20669300, AET1Gv20678300

Glycerol-3-phosphate acyltransferase (1):
AET2Gv20467600

Lysophosphatidate acyltransferase (2):
AET1Gv20766500, AET5Gv20251600

MapMan bin: Lipid metabolism > glycerolipid biosynthesis > phosphatidate > endoplasmic reticulum phosphatidate biosynthesis
Identifier: 5.2.1.2
Parent bin: Lipid metabolism > glycerolipid biosynthesis > phosphatidate
Child terms with annotated genes: Lipid metabolism > glycerolipid biosynthesis > phosphatidate > endoplasmic reticulum phosphatidate biosynthesis > NAD-dependent glycerol-3-phosphate dehydrogenase (3); Lipid metabolism > glycerolipid biosynthesis > phosphatidate > endoplasmic reticulum phosphatidate biosynthesis > glycerol-3-phosphate acyltransferase (GPAT4-8) (5); Lipid metabolism > glycerolipid biosynthesis > phosphatidate > endoplasmic reticulum phosphatidate biosynthesis > glycerol-3-phosphate acyltransferase (GPAT9) (1); Lipid metabolism > glycerolipid biosynthesis > phosphatidate > endoplasmic reticulum phosphatidate biosynthesis > lysophosphatidate acyltransferase (LPAT) (2)
